A KEGG organism pathway
Organism: Bacteroides stercoris (Prokaryotes > Bacteria > Bacteroidota > Bacteroides)
Derived from the reference map by orthology, which does not show that the pathway is active here.

Interactions and regulation (reference wiring, genes placed by orthology):
K6V31_00220 [acrA] group (K6V31_00220 [acrA], K6V31_08645 [acrA], K6V31_09170 [acrA], K6V31_11210 [acrA]) binds K6V31_00225 [acrB] group (K6V31_00225 [acrB], K6V31_08650 [acrB], K6V31_09165 [acrB], K6V31_11205 [acrB]).
The complex of K6V31_00220 [acrA] group + K6V31_00225 [acrB] group binds K6V31_00975 [tolC] group (K6V31_00975 [tolC], K6V31_01140 [tolC], K6V31_03625 [tolC], K6V31_04175 [tolC], K6V31_08655 [tolC], K6V31_09175 [tolC], K6V31_12395 [tolC], K6V31_12590 [tolC], K6V31_14075 [tolC], K6V31_15585 [tolC], K6V31_16060 [tolC]).
lpxA activates KDO2-lipid A.

Genes:
K6V31_06970: N-acetylmuramoyl-L-alanine amidase [K01448; EC 3.5.1.28]
K6V31_07740: N-acetylmuramoyl-L-alanine amidase [K01448; EC 3.5.1.28]
K6V31_00220: efflux RND transporter periplasmic adaptor subunit [K03585]
K6V31_08645: efflux RND transporter periplasmic adaptor subunit [K03585]
K6V31_09170: efflux RND transporter periplasmic adaptor subunit [K03585]
K6V31_11210: efflux RND transporter periplasmic adaptor subunit [K03585]
K6V31_00225: multidrug efflux RND transporter permease subunit [K18138]
K6V31_08650: efflux RND transporter permease subunit [K18138]
K6V31_09165: efflux RND transporter permease subunit [K18138]
K6V31_11205: efflux RND transporter permease subunit [K18138]
K6V31_00975: TolC family protein [K12340]
K6V31_01140: TolC family protein [K12340]
K6V31_03625: TolC family protein [K12340]
K6V31_04175: TolC family protein [K12340]
K6V31_08655: TolC family protein [K12340]
K6V31_09175: TolC family protein [K12340]
K6V31_12395: TolC family protein [K12340]
K6V31_12590: TolC family protein [K12340]
K6V31_14075: TolC family protein [K12340]
K6V31_15585: TolC family protein [K12340]
K6V31_16060: TolC family protein [K12340]
lpxA (K6V31_14420): acyl-ACP--UDP-N-acetylglucosamine O-acyltransferase [K00677; EC 2.3.1.129]

The pathway described above: Cationic antimicrobial peptide (CAMP) resistance - Bacteroides stercoris
KEGG pathway bste01503
Class: Human Diseases > Drug resistance: antimicrobial
